Biotin biosynthesis in Domibacillus antri

Class: Cofactor biosynthesis. Proteins placed by automatic annotation (unreviewed entries).

Sub-pathway: 7,8-diaminononanoate from 8-amino-7-oxononanoate (SAM route)
Step 1 of 1: adenosylmethionine--8-amino-7-oxononanoate transaminase (EC 2.6.1.62). Genes: bioA (BTO30_10525, A0A1Q8Q4B0)
  (8S)-8-amino-7-oxononanoate + S-adenosyl-L-methionine = S-adenosyl-4-methylsulfanyl-2-oxobutanoate + (7R,8S)-7,8-diammoniononanoate [RHEA:16861]

Sub-pathway: biotin from 7,8-diaminononanoate
Step 1 of 2: dethiobiotin synthase (EC 6.3.3.3). Genes: bioD (BTO30_10535, A0A1Q8Q4H8)
  (7R,8S)-7,8-diammoniononanoate + CO2 + ATP = (4R,5S)-dethiobiotin + ADP + phosphate + 3 H(+) [RHEA:15805]
  (7R,8S)-8-amino-7-(carboxyamino)nonanoate + ATP = (4R,5S)-dethiobiotin + ADP + phosphate + H(+) [RHEA:63684]
Step 2 of 2: biotin synthase (EC 2.8.1.6). Genes: bioB (BTO30_09220, A0A1Q8Q560)
  (4R,5S)-dethiobiotin + (sulfur carrier)-SH + 2 reduced [2Fe-2S]-[ferredoxin] + 2 S-adenosyl-L-methionine = (sulfur carrier)-H + biotin + 2 5'-deoxyadenosine + 2 L-methionine + 2 oxidized [2Fe-2S]-[ferredoxin] [RHEA:22060]

Not placed at a step:
Member: 8-amino-7-oxononanoate synthase (EC 2.3.1.47). Genes: BTO30_10530 (A0A1Q8Q4A9)
  6-carboxyhexanoyl-[ACP] + L-alanine + H(+) = (8S)-8-amino-7-oxononanoate + holo-[ACP] + CO2 [RHEA:42288]
